Organism: Chitinibacter bivalviorum 2T18, genome GCF_013403565.1 (Betaproteobacteria); 1 of 18 orthologous groups of one pathway present.

- TraF, Type IV secretion/DNA transfer system protease TraF (COG4959): HQ393_RS06620 (WP_179358041.1, 319 aa)
Not found in this genome: VirB1 (COG6031), VirB2 (COG3838), VirB3 (COG3702), VirB4 (COG3451), VirB5 (COG6032), VirB6 (COG3704), VirB7 (COG6033), VirB8 (COG3736), VirB9 (COG3504), VirB10 (COG2948), VirB11 (COG0630), VirD2 (COG3843), VirD4 (COG3505), VirJ (COG3946), TrbD (COG5268), TrbF (COG3701), TrbL (COG3846)

Pathway or system: Type IV secretion system.
